Nucleotide Metabolism in Lactobacillus sucicola DSM 21376 JCM 15457
Subsystem of EMBL GEMs Lactobacillus sucicola DSM 21376 JCM 15457, a genome-scale metabolic model of Lactobacillus sucicola DSM 21376 JCM 15457. It holds 3 reactions and 3 genes.
The model file names no subsystems; reactions are grouped by the subsystem or pathway that their identifiers have in BiGG, VMH, KEGG or MetaCyc, so a group may be only a fragment of its pathway.

1. Adenylate kinase (Inorganic triphosphate) (ADK2), EC 2.7.4.3
   AMP + Inorganic triphosphate <-> ADP + Diphosphate  (cytosol)
   Genes: WP_034989772.1

2. CMP deaminase (CMPDAi), EC 3.5.4.12
   CMP + H+ + H2O -> Ammonium + UMP  (cytosol)
   Genes: WP_034986703.1

3. CTP synthase  NH3 (CTPS1), EC 6.3.4.2
   ATP + Ammonium + UTP -> ADP + CTP + 2 H+ + Phosphate  (cytosol)
   Genes: WP_034989819.1